Tfip11
Organism: Mus musculus (translated from human by orthology)
Evidence: text mining, prediction, high-throughput screens or automatic expansion of pathway diagrams; not curated as such by hand
Identifier: Q9ERA6
Protein name: Tuftelin-interacting protein 11

Text-mined or predicted regulation:
Csnk1e acts on Tfip11 [NetworKIN; PMID 17570479]
Csnk2a2 (Casein kinase II subunit alpha') acts on Tfip11 [NetworKIN; PMID 17570479]
Transcription factors without a cited paper, each regulates transcription of Tfip11: Cebpa, Ctcf, Ets1, Hnf4a, Spi1, Tp53 [PAZAR, DoRothEA confidence D]; E2f1 [RegNetwork, TRED, DoRothEA confidence D]; Elf1 [ENCODE-proximal]; Zbtb11 [ReMap, DoRothEA confidence D]
Phosphorylation at Ser211 by Csnk2a2 [KEA; PMID 17570479]